Organism: Brachypodium distachyon
Source: MapMan bin assignment (PLAZA 5.0)

Genes assigned to this bin (9):
- LOC100822339 (copper-transporting ATPase HMA4)
- LOC100843747 (cation-transporting ATPase HMA5)
- LOC100823284 (copper-transporting ATPase PAA1, chloroplastic)
- LOC100835171 (probable cadmium/zinc-transporting ATPase HMA1, chloroplastic)
- LOC100844246 (cadmium/zinc-transporting ATPase HMA2)
- LOC100829498 (cation-transporting ATPase HMA5)
- LOC100831918 (copper-transporting ATPase PAA2, chloroplastic)
- LOC100832406 (cadmium/zinc-transporting ATPase HMA3)
- LOC100840177 (copper-transporting ATPase HMA5)

MapMan bin: Solute transport > primary active transport > P-type ATPase superfamily > P1 family > P1B-type heavy metal cation-transporting ATPase (HMA)
Identifier: 24.1.2.1.1
Parent bin: Solute transport > primary active transport > P-type ATPase superfamily > P1 family
